Malonyl-CoA biosynthesis in Aeromicrobium phragmitis

Class: Lipid metabolism. Proteins placed by automatic annotation (unreviewed entries).

Other members. Genes: D9V41_11345 (A0A3L8PL81)
